# Tryptophan metabolism - Geobacillus sp. Y412MC52
KEGG pathway gya00380
Organism: Geobacillus sp. Y412MC52 (Prokaryotes > Bacteria > Bacilli > Geobacillus)
Derived from the reference map by orthology, which does not show that the pathway is active here.
Class: Metabolism > Amino acid metabolism

Reactions:
* L-Formylkynurenine => L-Kynurenine. L-Formylkynurenine + H2O <=> Formate + L-Kynurenine (R01959, EC 3.5.1.9). Catalysed by arylformamidase: GYMC52_2315.
* 2-Amino-3-carboxymuconate semialdehyde => 2-Aminomuconate semialdehyde. 2-Amino-3-carboxymuconate semialdehyde <=> 2-Aminomuconate semialdehyde + CO2 (R04323, EC 4.1.1.45). Catalysed by aminocarboxymuconate-semialdehyde decarboxylase: GYMC52_1421.
* 2-Aminomuconate semialdehyde => 2-Aminomuconate. 2-Aminomuconate semialdehyde + NAD+ + H2O <=> 2-Aminomuconate + H+ + NADH (R03889, EC 1.2.1.32). Catalysed by aminomuconate-semialdehyde/2-hydroxymuconate-6-semialdehyde dehydrogenase: GYMC52_1423.
* 3-Hydroxyanthranilate => Cinnavalininate. 2 3-Hydroxyanthranilate + 4 Oxygen <=> Cinnavalininate + 2 Superoxide + 2 Hydrogen peroxide + 2 H+ (R02670, EC 1.11.1.21). Catalysed by catalase-peroxidase: GYMC52_1665.
* Indole-3-acetaldehyde => Indole-3-acetate. Indole-3-acetaldehyde + NAD+ + H2O <=> Indole-3-acetate + NADH + H+ (R02678, EC 1.2.1.3). Catalysed by aldehyde dehydrogenase (NAD+): GYMC52_0176, GYMC52_1435, GYMC52_1992.
* L-Tryptophan => Indolepyruvate. L-Tryptophan + H2O + Oxygen <=> Indolepyruvate + Ammonia + Hydrogen peroxide (R00677, EC 1.4.3.2). Catalysed by L-amino-acid oxidase: GYMC52_0272.
* (Indol-3-yl)acetamide => Indole-3-acetate. (Indol-3-yl)acetamide + H2O <=> Indole-3-acetate + Ammonia (R03096, EC 3.5.1.4). Catalysed by amidase: GYMC52_2250.
* Formylanthranilate => Anthranilate. Formylanthranilate + H2O <=> Formate + Anthranilate (R00988, EC 3.5.1.9). Catalysed by arylformamidase: GYMC52_2315.
* 2-Oxoadipate => Glutaryl-CoA. 2-Oxoadipate + CoA + NAD+ <=> Glutaryl-CoA + CO2 + NADH + H+ (R01933, EC 1.2.1.-). Catalysed by dihydrolipoyl dehydrogenase: GYMC52_0961, GYMC52_2401; 2-oxoglutarate dehydrogenase E2 component (dihydrolipoamide succinyltransferase): GYMC52_0924.
* Crotonoyl-CoA => (S)-3-Hydroxybutanoyl-CoA. (S)-3-Hydroxybutanoyl-CoA <=> Crotonoyl-CoA + H2O (R03026, EC 4.2.1.17). Catalysed by enoyl-CoA hydratase: GYMC52_1994.
* Acetoacetyl-CoA => Acetyl-CoA. 2 Acetyl-CoA <=> CoA + Acetoacetyl-CoA (R00238, EC 2.3.1.9). Catalysed by acetyl-CoA C-acetyltransferase: GYMC52_1626, GYMC52_3485.
* 5-Hydroxy-N-formylkynurenine => 5-Hydroxykynurenine. 5-Hydroxy-N-formylkynurenine + H2O <=> 5-Hydroxykynurenine + Formate (R04911, EC 3.5.1.9). Catalysed by arylformamidase: GYMC52_2315.
* 5-Hydroxyindoleacetaldehyde => 5-Hydroxyindoleacetate. 5-Hydroxyindoleacetaldehyde + NAD+ + H2O <=> 5-Hydroxyindoleacetate + H+ + NADH (R04903, EC 1.2.1.3). Catalysed by aldehyde dehydrogenase (NAD+): GYMC52_0176, GYMC52_1435, GYMC52_1992.
